Organism: Acer truncatum
Source: MapMan bin assignment (PLAZA 5.0)

PRC2 complex (19):
Atru.chr1.1554, Atru.chr1.1562, Atru.chr1.3627, Atru.chr11.1239, Atru.chr11.321, Atru.chr12.2007, Atru.chr12.2426, Atru.chr13.1003, Atru.chr2.3209, Atru.chr3.285, Atru.chr3.297, Atru.chr4.1847, Atru.chr5.1497, Atru.chr5.2331, Atru.chr5.989, Atru.chr7.1305, Atru.chr7.597, Atru.chr9.1241, Atru.chr9.930

MapMan bin: Chromatin organisation > post-translational histone modification > histone lysine methylation > class-I histone methyltransferase activities
Identifier: 12.3.3.2
Parent bin: Chromatin organisation > post-translational histone modification > histone lysine methylation
Child terms with annotated genes: Chromatin organisation > post-translational histone modification > histone lysine methylation > class-I histone methyltransferase activities > PRC2 histone methylation complex (19)
